A KEGG organism pathway
Organism: Piliocolobus tephrosceles (Ugandan red Colobus) (Eukaryotes > Animals > Mammals > Primates)
Genes are placed on KEGG's reference pathway by orthology. The organism may not use every step.

Reaction sequence 1:
1) D-Galactose <=> alpha-D-Galactose (R10619, EC 5.1.3.3). Catalysed by aldose 1-epimerase: GALM (111545364).
2) alpha-D-Galactose => alpha-D-Galactose 1-phosphate. ATP + alpha-D-Galactose <=> ADP + alpha-D-Galactose 1-phosphate (R01092, EC 2.7.1.6). Catalysed by galactokinase: GALK1 (111542415).
3) alpha-D-Galactose 1-phosphate + UDP-glucose <=> UDP-alpha-D-galactose + D-Glucose 1-phosphate. UDP-glucose + alpha-D-Galactose 1-phosphate <=> D-Glucose 1-phosphate + UDP-alpha-D-galactose (R00955, EC 2.7.7.12). Catalysed by UDPglucose--hexose-1-phosphate uridylyltransferase: GALT (111536783).
4) UDP-alpha-D-galactose <=> UDP-glucose. UDP-glucose <=> UDP-alpha-D-galactose (R00291, EC 5.1.3.2). Catalysed by UDP-glucose 4-epimerase: GALE (111547695).

Further reactions:
D-Galactose <=> Galactitol. D-Galactose + NADH + H+ <=> Galactitol + NAD+ (R01093, EC 1.1.1.21). Catalysed by aldehyde reductase: 111524773, 111539835, 113223625.
D-Tagatose 6-phosphate <=> D-Tagatose 1,6-bisphosphate. D-Tagatose 6-phosphate + ATP <=> D-Tagatose 1,6-bisphosphate + ADP (R03236, EC 2.7.1.11). Catalysed by 6-phosphofructokinase 1: PFKP (111527004), PFKL (111527319), PFKM (111555286).
D-Tagatose 6-phosphate <=> D-Tagatose 1,6-bisphosphate. CTP + D-Tagatose 6-phosphate <=> CDP + D-Tagatose 1,6-bisphosphate (R03237, EC 2.7.1.11). Catalysed by 6-phosphofructokinase 1: PFKP, PFKL, PFKM.
D-Tagatose 6-phosphate <=> D-Tagatose 1,6-bisphosphate. UTP + D-Tagatose 6-phosphate <=> UDP + D-Tagatose 1,6-bisphosphate (R03238, EC 2.7.1.11). Catalysed by 6-phosphofructokinase 1: PFKP, PFKL, PFKM.
D-Tagatose 6-phosphate <=> D-Tagatose 1,6-bisphosphate. ITP + D-Tagatose 6-phosphate <=> IDP + D-Tagatose 1,6-bisphosphate (R03239, EC 2.7.1.11). Catalysed by 6-phosphofructokinase 1: PFKP, PFKL, PFKM.
D-Galactose <=> Galactitol. D-Galactose + NADPH + H+ <=> Galactitol + NADP+ (R01095, EC 1.1.1.21). Catalysed by aldehyde reductase: 111524773, 111539835, 113223625.
UDP-alpha-D-galactose => Lactose. UDP-alpha-D-galactose + D-Glucose <=> UDP + Lactose (R00503, EC 2.4.1.22). Catalysed by alpha-lactalbumin: LALBA (111541722); beta-1,4-galactosyltransferase 1: B4GALT1 (111529202); beta-1,4-galactosyltransferase 2: B4GALT2 (111548740).
Lactose => alpha-D-Glucose + D-Galactose. Lactose + H2O <=> alpha-D-Glucose + D-Galactose (R01678, EC 3.2.1.108, 3.2.1.23). Catalysed by lactase-phlorizin hydrolase: LCT (111527488); beta-galactosidase: GLB1 (111544241).
alpha-D-Glucose <=> alpha-D-Glucose 6-phosphate. ATP + alpha-D-Glucose <=> ADP + alpha-D-Glucose 6-phosphate (R01786, EC 2.7.1.1, 2.7.1.2). Catalysed by hexokinase: HK3 (111521608), HK2 (111523396), HKDC1 (111537778), HK1 (111537910); glucokinase: GCK (111552288).
alpha-D-Glucose 6-phosphate <=> alpha-D-Glucose. alpha-D-Glucose 6-phosphate + H2O <=> alpha-D-Glucose + Orthophosphate (R01788, EC 3.1.3.9). Catalysed by glucose-6-phosphatase: G6PC2 (111524520), G6PC3 (111525832), G6PC1 (111537261).
alpha-D-Galactosyl-(1->3)-1D-myo-inositol <=> D-Galactose + myo-Inositol. alpha-D-Galactosyl-(1->3)-1D-myo-inositol + H2O <=> myo-Inositol + D-Galactose (R01194, EC 3.2.1.22). Catalysed by alpha-galactosidase: GLA (111536493).
Raffinose => Sucrose. Raffinose + H2O <=> D-Galactose + Sucrose (R01103, EC 3.2.1.22). Catalysed by alpha-galactosidase: GLA.
Sucrose => D-Glucose + D-Fructose. Sucrose + H2O <=> D-Fructose + D-Glucose (R00801, EC 3.2.1.10, 3.2.1.20, 3.2.1.48). Catalysed by sucrase-isomaltase: SI (111543532); maltase-glucoamylase: MGAM (111521513), MGAM2 (111521521); lysosomal alpha-glucosidase: GAA (111542334); neutral alpha-glucosidase C: 113219493.
Melibiose => D-Galactose + D-Glucose. Melibiose + H2O <=> D-Galactose + D-Glucose (R01101, EC 3.2.1.22). Catalysed by alpha-galactosidase: GLA.
Stachyose => D-Galactose + Raffinose. Stachyose + H2O <=> Raffinose + D-Galactose (R03634, EC 3.2.1.22). Catalysed by alpha-galactosidase: GLA.
D-Gal alpha 1->6D-Gal alpha 1->6D-Glucose => Melibiose + D-Galactose. D-Gal alpha 1->6D-Gal alpha 1->6D-Glucose + H2O <=> D-Galactose + Melibiose (R05549, EC 3.2.1.22). Catalysed by alpha-galactosidase: GLA.
D-Glucose 1-phosphate <=> UDP-glucose. UTP + D-Glucose 1-phosphate <=> Diphosphate + UDP-glucose (R00289, EC 2.7.7.9). Catalysed by UTP--glucose-1-phosphate uridylyltransferase: UGP2 (111550543).
D-Glucose 1-phosphate <=> alpha-D-Glucose 6-phosphate (R00959, EC 5.4.2.2). Catalysed by phosphoglucomutase: PGM1 (111541435); phosphoglucomutase / phosphopentomutase: PGM2 (111550857).
3-beta-D-Galactosyl-sn-glycerol <=> Glycerol + D-Galactose. 3-beta-D-Galactosyl-sn-glycerol + H2O <=> D-Galactose + Glycerol (R01104, EC 3.2.1.22). Catalysed by alpha-galactosidase: GLA.
Epimelibiose <=> D-Mannose + D-Galactose. Epimelibiose + H2O <=> D-Mannose + D-Galactose (R01329, EC 3.2.1.22). Catalysed by alpha-galactosidase: GLA.
Melibiitol <=> D-Sorbitol + D-Galactose. Melibiitol + H2O <=> D-Sorbitol + D-Galactose (R02926, EC 3.2.1.22). Catalysed by alpha-galactosidase: GLA.

This pathway is Galactose metabolism - Piliocolobus tephrosceles (Ugandan red Colobus).
KEGG pathway pteh00052
Class: Metabolism > Carbohydrate metabolism

Modules complete in this genome:
Galactose degradation, Leloir pathway, galactose => alpha-D-glucose-1P (M00632)
UDP-Gal biosynthesis, Gal => UDP-Gal (M00554)
